Pyridoxine 5'-phosphate biosynthesis in Rhodovulum kholense

Class: Cofactor biosynthesis. Proteins placed by automatic annotation (unreviewed entries).

Sub-pathway: pyridoxine 5'-phosphate from D-erythrose 4-phosphate
Step 4 of 5: 4-hydroxythreonine-4-phosphate dehydrogenase (EC 1.1.1.262). Genes: pdxA (C8N38_10582, A0A8E3AQU8)
  4-(phosphooxy)-L-threonine + NAD(+) = 3-amino-2-oxopropyl phosphate + CO2 + NADH [RHEA:32275]
Step 5 of 5: pyridoxine 5'-phosphate synthase (EC 2.6.99.2). Genes: pdxJ (C8N38_102335, A0A8E2VM36)
  3-amino-2-oxopropyl phosphate + 1-deoxy-D-xylulose 5-phosphate = pyridoxine 5'-phosphate + phosphate + 2 H2O + H(+) [RHEA:15265]
